Phytyl-PP biosynthesis

Organism: Cannabis sativa
Source: Plant Reactome R-CSC-1119602; GO: phytyl diphosphate biosynthetic process (GO:0033521)

Inferred computationally, by protein orthology, from the curated rice pathway; names of forms and residue numbers follow that pathway's proteins.

Part of: Secondary metabolism

Steps in order:

Step 1. geranylgeranyl diphosphate+NADPH->dihydrogeranylgeranyl-PP+NADP+
Equation: geranylgeranyl diphosphate + NADPH → dihydrogeranylgeranyl-PP + NADP+
Compartment: plastid stroma
Enzyme or catalyst: evm.TU.03.547, oxidoreductase activity, acting on the CH-CH group of donors, NAD or NADP as acceptor (EC 1.3.1)
Where:
  geranylgeranyl diphosphate = 2-trans,6-trans,10-trans-geranylgeranyl diphosphate
Followed by: step 2

Step 2. dihydrogeranylgeranyl-PP+NADPH->tetrahydrogeranylgeranyl-PP+NADP+
Equation: NADPH + dihydrogeranylgeranyl-PP → tetrahydrogeranylgeranyl-PP + NADP+
Compartment: plastid stroma
Enzyme or catalyst: evm.TU.03.547, oxidoreductase activity, acting on the CH-CH group of donors, NAD or NADP as acceptor (EC 1.3.1)
Followed by: step 3

Step 3. tetrahydrogeranylgeranyl-PP+NADPH->phytyl-PP+NADP+
Equation: tetrahydrogeranylgeranyl-PP + NADPH → phytyl-PP + NADP+
Compartment: plastid stroma
Enzyme or catalyst: evm.TU.03.547, oxidoreductase activity, acting on the CH-CH group of donors, NAD or NADP as acceptor (EC 1.3.1)
Where:
  phytyl-PP = (E)-3,7,11,15-tetramethylhexadec-2-en-1-yl diphosphate

Genes (1): evm.TU.03.547